A KEGG organism pathway
Organism: Candidatus Hamiltonella defensa (Acyrthosiphon pisum) (Prokaryotes > Bacteria > Enterobacteria > Williamhamiltonella)
The steps and any description are KEGG's general ones. This genome's genes are matched to them by orthology.

Reaction sequence 1
Step 1: Acetyl-[acyl-carrier protein] + Malonyl-[acyl-carrier protein] => Acetoacetyl-[acp]. Acetyl-[acyl-carrier protein] + Malonyl-[acyl-carrier protein] <=> Acetoacetyl-[acp] + CO2 + Acyl-carrier protein (R04355, EC 2.3.1.179, 2.3.1.41). Catalysed by 3-oxoacyl-[acyl-carrier-protein] synthase I: fabB (HDEF_0092); 3-oxoacyl-[acyl-carrier-protein] synthase II: fabF (HDEF_0449).
Step 2: Acetoacetyl-[acp] <=> (3R)-3-Hydroxybutanoyl-[acyl-carrier protein]. (3R)-3-Hydroxybutanoyl-[acyl-carrier protein] + NADP+ <=> Acetoacetyl-[acp] + NADPH + H+ (R04533, EC 1.1.1.100). Catalysed by 3-oxoacyl-[acyl-carrier protein] reductase: fabG (HDEF_0447).
Step 3: (3R)-3-Hydroxybutanoyl-[acyl-carrier protein] <=> But-2-enoyl-[acyl-carrier protein]. (3R)-3-Hydroxybutanoyl-[acyl-carrier protein] <=> But-2-enoyl-[acyl-carrier protein] + H2O (R04428, EC 4.2.1.59). Catalysed by 3-hydroxyacyl-[acyl-carrier protein] dehydratase / trans-2-decenoyl-[acyl-carrier protein] isomerase: fabA (HDEF_2300); 3-hydroxyacyl-[acyl-carrier-protein] dehydratase: fabZ (HDEF_0589).
Step 4: But-2-enoyl-[acyl-carrier protein] <=> Butyryl-[acp]. Butyryl-[acp] + NAD+ <=> But-2-enoyl-[acyl-carrier protein] + NADH + H+ (R04429, EC 1.3.1.9). Catalysed by enoyl-[acyl-carrier protein] reductase I: fabI (HDEF_2100). Alternatively: Butyryl-[acp] + NADP+ <=> But-2-enoyl-[acyl-carrier protein] + NADPH + H+ (R04430, EC 1.3.1.10). Catalysed by enoyl-[acyl-carrier protein] reductase I: fabI.
Step 5: Butyryl-[acp] + Malonyl-[acyl-carrier protein] => 3-Oxohexanoyl-[acp]. Butyryl-[acp] + Malonyl-[acyl-carrier protein] <=> 3-Oxohexanoyl-[acp] + CO2 + Acyl-carrier protein (R04952, EC 2.3.1.179, 2.3.1.41). Catalysed by 3-oxoacyl-[acyl-carrier-protein] synthase I: fabB; 3-oxoacyl-[acyl-carrier-protein] synthase II: fabF.
Step 6: 3-Oxohexanoyl-[acp] <=> (3R)-3-Hydroxyhexanoyl-[acyl-carrier protein]. (3R)-3-Hydroxyhexanoyl-[acyl-carrier protein] + NADP+ <=> 3-Oxohexanoyl-[acp] + NADPH + H+ (R04953, EC 1.1.1.100). Catalysed by 3-oxoacyl-[acyl-carrier protein] reductase: fabG.
Step 7: (3R)-3-Hydroxyhexanoyl-[acyl-carrier protein] <=> trans-Hex-2-enoyl-[acp]. (3R)-3-Hydroxyhexanoyl-[acyl-carrier protein] <=> trans-Hex-2-enoyl-[acp] + H2O (R04954, EC 4.2.1.59). Catalysed by 3-hydroxyacyl-[acyl-carrier protein] dehydratase / trans-2-decenoyl-[acyl-carrier protein] isomerase: fabA; 3-hydroxyacyl-[acyl-carrier-protein] dehydratase: fabZ.
Step 8: trans-Hex-2-enoyl-[acp] <=> Hexanoyl-[acp]. Hexanoyl-[acp] + NAD+ <=> trans-Hex-2-enoyl-[acp] + NADH + H+ (R04955, EC 1.3.1.9). Catalysed by enoyl-[acyl-carrier protein] reductase I: fabI. Alternatively: Hexanoyl-[acp] + NADP+ <=> trans-Hex-2-enoyl-[acp] + NADPH + H+ (R04956, EC 1.3.1.10). Catalysed by enoyl-[acyl-carrier protein] reductase I: fabI.
Step 9: Hexanoyl-[acp] + Malonyl-[acyl-carrier protein] => 3-Oxooctanoyl-[acp]. Hexanoyl-[acp] + Malonyl-[acyl-carrier protein] <=> 3-Oxooctanoyl-[acp] + CO2 + Acyl-carrier protein (R04957, EC 2.3.1.179, 2.3.1.41). Catalysed by 3-oxoacyl-[acyl-carrier-protein] synthase I: fabB; 3-oxoacyl-[acyl-carrier-protein] synthase II: fabF.
Step 10: 3-Oxooctanoyl-[acp] <=> (3R)-3-Hydroxyoctanoyl-[acyl-carrier protein]. (3R)-3-Hydroxyoctanoyl-[acyl-carrier protein] + NADP+ <=> 3-Oxooctanoyl-[acp] + NADPH + H+ (R04536, EC 1.1.1.100). Catalysed by 3-oxoacyl-[acyl-carrier protein] reductase: fabG.
Step 11: (3R)-3-Hydroxyoctanoyl-[acyl-carrier protein] <=> trans-Oct-2-enoyl-[acp]. (3R)-3-Hydroxyoctanoyl-[acyl-carrier protein] <=> trans-Oct-2-enoyl-[acp] + H2O (R04537, EC 4.2.1.59). Catalysed by 3-hydroxyacyl-[acyl-carrier protein] dehydratase / trans-2-decenoyl-[acyl-carrier protein] isomerase: fabA; 3-hydroxyacyl-[acyl-carrier-protein] dehydratase: fabZ.
Step 12: trans-Oct-2-enoyl-[acp] <=> Octanoyl-[acp]. Octanoyl-[acp] + NAD+ <=> trans-Oct-2-enoyl-[acp] + NADH + H+ (R04958, EC 1.3.1.9). Catalysed by enoyl-[acyl-carrier protein] reductase I: fabI. Alternatively: Octanoyl-[acp] + NADP+ <=> trans-Oct-2-enoyl-[acp] + NADPH + H+ (R04959, EC 1.3.1.10). Catalysed by enoyl-[acyl-carrier protein] reductase I: fabI.
Step 13: Octanoyl-[acp] + Malonyl-[acyl-carrier protein] => 3-Oxodecanoyl-[acp]. Octanoyl-[acp] + Malonyl-[acyl-carrier protein] <=> 3-Oxodecanoyl-[acp] + CO2 + Acyl-carrier protein (R04960, EC 2.3.1.179, 2.3.1.41). Catalysed by 3-oxoacyl-[acyl-carrier-protein] synthase I: fabB; 3-oxoacyl-[acyl-carrier-protein] synthase II: fabF.
Step 14: 3-Oxodecanoyl-[acp] <=> (3R)-3-Hydroxydecanoyl-[acyl-carrier protein]. (3R)-3-Hydroxydecanoyl-[acyl-carrier protein] + NADP+ <=> 3-Oxodecanoyl-[acp] + NADPH (R04534, EC 1.1.1.100). Catalysed by 3-oxoacyl-[acyl-carrier protein] reductase: fabG.
Step 15: (3R)-3-Hydroxydecanoyl-[acyl-carrier protein] <=> trans-Dec-2-enoyl-[acp]. (3R)-3-Hydroxydecanoyl-[acyl-carrier protein] <=> trans-Dec-2-enoyl-[acp] + H2O (R04535, EC 4.2.1.59). Catalysed by 3-hydroxyacyl-[acyl-carrier protein] dehydratase / trans-2-decenoyl-[acyl-carrier protein] isomerase: fabA; 3-hydroxyacyl-[acyl-carrier-protein] dehydratase: fabZ.
Step 16: trans-Dec-2-enoyl-[acp] <=> Decanoyl-[acp]. Decanoyl-[acp] + NAD+ <=> trans-Dec-2-enoyl-[acp] + NADH + H+ (R04961, EC 1.3.1.9). Catalysed by enoyl-[acyl-carrier protein] reductase I: fabI. Alternatively: Decanoyl-[acp] + NADP+ <=> trans-Dec-2-enoyl-[acp] + NADPH + H+ (R04962, EC 1.3.1.10). Catalysed by enoyl-[acyl-carrier protein] reductase I: fabI.
Step 17: Decanoyl-[acp] + Malonyl-[acyl-carrier protein] => 3-Oxododecanoyl-[acp]. Decanoyl-[acp] + Malonyl-[acyl-carrier protein] <=> 3-Oxododecanoyl-[acp] + CO2 + Acyl-carrier protein (R04963, EC 2.3.1.179, 2.3.1.41). Catalysed by 3-oxoacyl-[acyl-carrier-protein] synthase I: fabB; 3-oxoacyl-[acyl-carrier-protein] synthase II: fabF.
Step 18: 3-Oxododecanoyl-[acp] <=> (3R)-3-Hydroxydodecanoyl-[acyl-carrier protein]. (3R)-3-Hydroxydodecanoyl-[acyl-carrier protein] + NADP+ <=> 3-Oxododecanoyl-[acp] + NADPH + H+ (R04964, EC 1.1.1.100). Catalysed by 3-oxoacyl-[acyl-carrier protein] reductase: fabG.
Step 19: (3R)-3-Hydroxydodecanoyl-[acyl-carrier protein] <=> trans-Dodec-2-enoyl-[acp]. (3R)-3-Hydroxydodecanoyl-[acyl-carrier protein] <=> trans-Dodec-2-enoyl-[acp] + H2O (R04965, EC 4.2.1.59). Catalysed by 3-hydroxyacyl-[acyl-carrier protein] dehydratase / trans-2-decenoyl-[acyl-carrier protein] isomerase: fabA; 3-hydroxyacyl-[acyl-carrier-protein] dehydratase: fabZ.
Step 20: trans-Dodec-2-enoyl-[acp] <=> Dodecanoyl-[acyl-carrier protein]. Dodecanoyl-[acyl-carrier protein] + NAD+ <=> trans-Dodec-2-enoyl-[acp] + NADH + H+ (R04724, EC 1.3.1.9). Catalysed by enoyl-[acyl-carrier protein] reductase I: fabI. Alternatively: Dodecanoyl-[acyl-carrier protein] + NADP+ <=> trans-Dodec-2-enoyl-[acp] + NADPH + H+ (R04725, EC 1.3.1.10). Catalysed by enoyl-[acyl-carrier protein] reductase I: fabI.
Step 21: Dodecanoyl-[acyl-carrier protein] + Malonyl-[acyl-carrier protein] => 3-Oxotetradecanoyl-[acp]. Dodecanoyl-[acyl-carrier protein] + Malonyl-[acyl-carrier protein] <=> 3-Oxotetradecanoyl-[acp] + CO2 + Acyl-carrier protein (R04726, EC 2.3.1.179, 2.3.1.41). Catalysed by 3-oxoacyl-[acyl-carrier-protein] synthase I: fabB; 3-oxoacyl-[acyl-carrier-protein] synthase II: fabF.
Step 22: 3-Oxotetradecanoyl-[acp] <=> (3R)-3-Hydroxytetradecanoyl-[acyl-carrier protein]. (3R)-3-Hydroxytetradecanoyl-[acyl-carrier protein] + NADP+ <=> 3-Oxotetradecanoyl-[acp] + NADPH + H+ (R04566, EC 1.1.1.100). Catalysed by 3-oxoacyl-[acyl-carrier protein] reductase: fabG.
Step 23: (3R)-3-Hydroxytetradecanoyl-[acyl-carrier protein] <=> trans-Tetradec-2-enoyl-[acp]. (3R)-3-Hydroxytetradecanoyl-[acyl-carrier protein] <=> trans-Tetradec-2-enoyl-[acp] + H2O (R04568, EC 4.2.1.59). Catalysed by 3-hydroxyacyl-[acyl-carrier protein] dehydratase / trans-2-decenoyl-[acyl-carrier protein] isomerase: fabA; 3-hydroxyacyl-[acyl-carrier-protein] dehydratase: fabZ.
Step 24: trans-Tetradec-2-enoyl-[acp] <=> Tetradecanoyl-[acp]. Tetradecanoyl-[acp] + NAD+ <=> trans-Tetradec-2-enoyl-[acp] + NADH + H+ (R04966, EC 1.3.1.9). Catalysed by enoyl-[acyl-carrier protein] reductase I: fabI. Alternatively: Tetradecanoyl-[acp] + NADP+ <=> trans-Tetradec-2-enoyl-[acp] + NADPH + H+ (R04967, EC 1.3.1.10). Catalysed by enoyl-[acyl-carrier protein] reductase I: fabI.
Step 25: Tetradecanoyl-[acp] + Malonyl-[acyl-carrier protein] => 3-Oxohexadecanoyl-[acp]. Tetradecanoyl-[acp] + Malonyl-[acyl-carrier protein] <=> 3-Oxohexadecanoyl-[acp] + CO2 + Acyl-carrier protein (R04968, EC 2.3.1.179, 2.3.1.41). Catalysed by 3-oxoacyl-[acyl-carrier-protein] synthase I: fabB; 3-oxoacyl-[acyl-carrier-protein] synthase II: fabF.
Step 26: 3-Oxohexadecanoyl-[acp] <=> (3R)-3-Hydroxypalmitoyl-[acyl-carrier protein]. (3R)-3-Hydroxypalmitoyl-[acyl-carrier protein] + NADP+ <=> 3-Oxohexadecanoyl-[acp] + NADPH + H+ (R04543, EC 1.1.1.100). Catalysed by 3-oxoacyl-[acyl-carrier protein] reductase: fabG.
Step 27: (3R)-3-Hydroxypalmitoyl-[acyl-carrier protein] <=> trans-Hexadec-2-enoyl-[acp]. (3R)-3-Hydroxypalmitoyl-[acyl-carrier protein] <=> trans-Hexadec-2-enoyl-[acp] + H2O (R04544, EC 4.2.1.59). Catalysed by 3-hydroxyacyl-[acyl-carrier protein] dehydratase / trans-2-decenoyl-[acyl-carrier protein] isomerase: fabA; 3-hydroxyacyl-[acyl-carrier-protein] dehydratase: fabZ.
Step 28: trans-Hexadec-2-enoyl-[acp] <=> Hexadecanoyl-[acp]. Hexadecanoyl-[acp] + NAD+ <=> trans-Hexadec-2-enoyl-[acp] + NADH + H+ (R04969, EC 1.3.1.9). Catalysed by enoyl-[acyl-carrier protein] reductase I: fabI. Alternatively: Hexadecanoyl-[acp] + NADP+ <=> trans-Hexadec-2-enoyl-[acp] + NADPH + H+ (R04970, EC 1.3.1.10). Catalysed by enoyl-[acyl-carrier protein] reductase I: fabI.

Reaction sequence 2 (genes listed for only part of it)
Step 1: Acetyl-CoA <=> Malonyl-CoA. ATP + Acetyl-CoA + HCO3- <=> ADP + Orthophosphate + Malonyl-CoA (R00742, EC 6.4.1.2). Catalysed by acetyl-CoA carboxylase, biotin carboxylase subunit: accC (HDEF_0072); acetyl-CoA carboxylase carboxyl transferase subunit alpha: accA (HDEF_0208); acetyl-CoA carboxylase carboxyl transferase subunit beta: accD (HDEF_0784); acetyl-CoA carboxylase biotin carboxyl carrier protein: accB (HDEF_0073).
Step 2: Malonyl-CoA => Malonyl-[acyl-carrier protein]. Malonyl-CoA + Acyl-carrier protein <=> CoA + Malonyl-[acyl-carrier protein] (R01626, EC 2.3.1.39). Catalysed by [acyl-carrier-protein] S-malonyltransferase: fabD (HDEF_0446).
Step 3: From the substrate of step 1: Acetyl-CoA => Acetyl-[acyl-carrier protein]. Reaction R01624. No gene is listed for this step.
Step 4: Acetyl-[acyl-carrier protein] + Malonyl-[acyl-carrier protein] => Acetoacetyl-[acp]. Reaction R04355 (fabB, fabF), as in step 1 of reaction sequence 1.
* Alternative to steps 3-4: Acetyl-CoA + Malonyl-[acyl-carrier protein] => Acetoacetyl-[acp]. Acetyl-CoA + Malonyl-[acyl-carrier protein] <=> Acetoacetyl-[acp] + CoA + CO2 (R10707, EC 2.3.1.180). Catalysed by 3-oxoacyl-[acyl-carrier-protein] synthase III: fabH (HDEF_0445).

Further reactions
* Acyl-[acyl-carrier protein] + Malonyl-[acyl-carrier protein] => 3-Oxoacyl-[acyl-carrier protein]. Acyl-[acyl-carrier protein] + Malonyl-[acyl-carrier protein] <=> 3-Oxoacyl-[acyl-carrier protein] + CO2 + Acyl-carrier protein (R02768, EC 2.3.1.179, 2.3.1.41). Catalysed by 3-oxoacyl-[acyl-carrier-protein] synthase I: fabB; 3-oxoacyl-[acyl-carrier-protein] synthase II: fabF.
* 3-Oxoacyl-[acyl-carrier protein] <=> (3R)-3-Hydroxyacyl-[acyl-carrier protein]. (3R)-3-Hydroxyacyl-[acyl-carrier protein] + NADP+ <=> 3-Oxoacyl-[acyl-carrier protein] + NADPH + H+ (R02767, EC 1.1.1.100). Catalysed by 3-oxoacyl-[acyl-carrier protein] reductase: fabG.
* (3R)-3-Hydroxyacyl-[acyl-carrier protein] <=> trans-2,3-Dehydroacyl-[acyl-carrier protein]. (3R)-3-Hydroxyacyl-[acyl-carrier protein] <=> trans-2,3-Dehydroacyl-[acyl-carrier protein] + H2O (R10208, EC 4.2.1.59). Catalysed by 3-hydroxyacyl-[acyl-carrier protein] dehydratase / trans-2-decenoyl-[acyl-carrier protein] isomerase: fabA; 3-hydroxyacyl-[acyl-carrier-protein] dehydratase: fabZ.
* trans-2,3-Dehydroacyl-[acyl-carrier protein] <=> Acyl-[acyl-carrier protein]. Acyl-[acyl-carrier protein] + NAD+ <=> trans-2,3-Dehydroacyl-[acyl-carrier protein] + NADH + H+ (R01403, EC 1.3.1.9). Catalysed by enoyl-[acyl-carrier protein] reductase I: fabI.
* trans-2,3-Dehydroacyl-[acyl-carrier protein] <=> Acyl-[acyl-carrier protein]. Acyl-[acyl-carrier protein] + NADP+ <=> trans-2,3-Dehydroacyl-[acyl-carrier protein] + NADPH + H+ (R01404, EC 1.3.1.10). Catalysed by enoyl-[acyl-carrier protein] reductase I: fabI.
* Hexadecanoyl-[acp] + Malonyl-[acyl-carrier protein] => 3-Oxostearoyl-[acp]. Hexadecanoyl-[acp] + Malonyl-[acyl-carrier protein] <=> 3-Oxostearoyl-[acp] + Acyl-carrier protein + CO2 (R07762, EC 2.3.1.179, 2.3.1.41). Catalysed by 3-oxoacyl-[acyl-carrier-protein] synthase I: fabB; 3-oxoacyl-[acyl-carrier-protein] synthase II: fabF.
* 3-Oxostearoyl-[acp] <=> (3R)-3-Hydroxyoctadecanoyl-[acyl-carrier protein]. 3-Oxostearoyl-[acp] + NADPH + H+ <=> (3R)-3-Hydroxyoctadecanoyl-[acyl-carrier protein] + NADP+ (R07763, EC 1.1.1.100). Catalysed by 3-oxoacyl-[acyl-carrier protein] reductase: fabG.
* (3R)-3-Hydroxyoctadecanoyl-[acyl-carrier protein] <=> (2E)-Octadecenoyl-[acp]. (3R)-3-Hydroxyoctadecanoyl-[acyl-carrier protein] <=> (2E)-Octadecenoyl-[acp] + H2O (R07764, EC 2.3.1.-, 4.2.1.-). Catalysed by 3-hydroxyacyl-[acyl-carrier-protein] dehydratase: fabZ.
* (2E)-Octadecenoyl-[acp] <=> Octadecanoyl-[acyl-carrier protein]. (2E)-Octadecenoyl-[acp] + NADH + H+ <=> Octadecanoyl-[acyl-carrier protein] + NAD+ (R07765, EC 1.3.1.9). Catalysed by enoyl-[acyl-carrier protein] reductase I: fabI.
* trans-Dec-2-enoyl-[acp] <=> cis-Dec-3-enoyl-[acp] (R07639, EC 5.3.3.14). Catalysed by 3-hydroxyacyl-[acyl-carrier protein] dehydratase / trans-2-decenoyl-[acyl-carrier protein] isomerase: fabA.

Other genes on the map
* acpP (HDEF_0448): acyl carrier protein [K02078]
* HDEF_1211: hypothetical protein, contains phosphopantetheine attachment site [K02078]

This pathway is Fatty acid biosynthesis - Candidatus Hamiltonella defensa (Acyrthosiphon pisum).
KEGG pathway hde00061
Class: Metabolism > Lipid metabolism

Modules complete in this genome
* Fatty acid biosynthesis, initiation (M00082)
* Fatty acid biosynthesis, elongation (M00083)
